# Cell cycle organisation > DNA replication > initiation > GINS DNA replication fork maintenance complex > component PSF2

Organism: Citrus clementina
Source: MapMan bin assignment (PLAZA 5.0)

Genes assigned to this bin (1):
- LOC18044286 (DNA replication complex GINS protein PSF2)

Identifier: 13.2.2.5.2
Parent bin: Cell cycle organisation > DNA replication > initiation > GINS DNA replication fork maintenance complex
